One subsystem of EMBL GEMs Halothiobacillus neapolitanus c2, a genome-scale metabolic model of Halothiobacillus neapolitanus c2: 99 reactions and 21 genes.
The model file names no subsystems; reactions are grouped by the subsystem or pathway that their identifiers have in BiGG, VMH, KEGG or MetaCyc, so a group may be only a fragment of its pathway.

reaction | equation | compartment | EC | gene rule | PMID
2-Acyl-sn-glycero-3-phosphatidate (n-C12:0) transporter via facilitated diffusion (periplasm) | 2-dodecanoyl-sn-glycerol 3-phosphate [periplasm] => 2-dodecanoyl-sn-glycerol 3-phosphate [cytosol] | several | - | WP_012824667.1 | -
2-Acyl-sn-glycero-3-phosphatidate (n-C14:0) transporter via facilitated diffusion (periplasm) | 2-tetradecanoyl-sn-glycerol 3-phosphate [periplasm] => 2-tetradecanoyl-sn-glycerol 3-phosphate [cytosol] | several | - | WP_012824667.1 | -
2-Acyl-sn-glycero-3-phosphatidate (n-C14:1) transporter via facilitated diffusion (periplasm) | 2-tetradec-7-enoyl-sn-glycerol 3-phosphate [periplasm] => 2-tetradec-7-enoyl-sn-glycerol 3-phosphate [cytosol] | several | - | WP_012824667.1 | -
2-Acyl-sn-glycero-3-phosphatidate (n-C16:0) transporter via facilitated diffusion (periplasm) | 2-hexadecanoyl-sn-glycerol 3-phosphate [periplasm] => 2-hexadecanoyl-sn-glycerol 3-phosphate [cytosol] | several | - | WP_012824667.1 | -
2-Acyl-sn-glycero-3-phosphatidate (n-C16:1) transporter via facilitated diffusion (periplasm) | 2-hexadec-9-enoyl-sn-glycerol 3-phosphate [periplasm] => 2-hexadec-9-enoyl-sn-glycerol 3-phosphate [cytosol] | several | - | WP_012824667.1 | -
2-Acyl-sn-glycero-3-phosphatidate (n-C18:0) transporter via facilitated diffusion (periplasm) | 2-octadecanoyl-sn-glycerol 3-phosphate [periplasm] => 2-octadecanoyl-sn-glycerol 3-phosphate [cytosol] | several | - | WP_012824667.1 | -
2-Acyl-sn-glycero-3-phosphatidate (n-C18:1) transporter via facilitated diffusion (periplasm) | 2-octadec-11-enoyl-sn-glycerol 3-phosphate [periplasm] => 2-octadec-11-enoyl-sn-glycerol 3-phosphate [cytosol] | several | - | WP_012824667.1 | -
2-Acyl-sn-glycero-3-phosphoethanolamine (n-C12:0) transporter via facilitated diffusion (periplasm) | 2-Acyl-sn-glycero-3-phosphoethanolamine (n-C12:0) [periplasm] => 2-Acyl-sn-glycero-3-phosphoethanolamine (n-C12:0) [cytosol] | several | - | WP_012824667.1 | -
2-Acyl-sn-glycero-3-phosphoethanolamine (n-C14:0) transporter via facilitated diffusion (periplasm) | 2-Acyl-sn-glycero-3-phosphoethanolamine (n-C14:0) [periplasm] => 2-Acyl-sn-glycero-3-phosphoethanolamine (n-C14:0) [cytosol] | several | - | WP_012824667.1 | -
2-Acyl-sn-glycero-3-phosphoethanolamine (n-C14:1) transporter via facilitated diffusion (periplasm) | 2-Acyl-sn-glycero-3-phosphoethanolamine (n-C14:1) [periplasm] => 2-Acyl-sn-glycero-3-phosphoethanolamine (n-C14:1) [cytosol] | several | - | WP_012824667.1 | -
2-Acyl-sn-glycero-3-phosphoethanolamine (n-C16:0) transporter via facilitated diffusion (periplasm) | 2-Acyl-sn-glycero-3-phosphoethanolamine (n-C16:0) [periplasm] => 2-Acyl-sn-glycero-3-phosphoethanolamine (n-C16:0) [cytosol] | several | - | WP_012824667.1 | -
2-Acyl-sn-glycero-3-phosphoethanolamine (n-C16:1) transporter via facilitated diffusion (periplasm) | 2-Acyl-sn-glycero-3-phosphoethanolamine (n-C16:1) [periplasm] => 2-Acyl-sn-glycero-3-phosphoethanolamine (n-C16:1) [cytosol] | several | - | WP_012824667.1 | -
2-Acyl-sn-glycero-3-phosphoethanolamine (n-C18:0) transporter via facilitated diffusion (periplasm) | 2-Acyl-sn-glycero-3-phosphoethanolamine (n-C18:0) [periplasm] => 2-Acyl-sn-glycero-3-phosphoethanolamine (n-C18:0) [cytosol] | several | - | WP_012824667.1 | -
2-Acyl-sn-glycero-3-phosphoethanolamine (n-C18:1) transporter via facilitated diffusion (periplasm) | 2-Acyl-sn-glycero-3-phosphoethanolamine (n-C18:1) [periplasm] => 2-Acyl-sn-glycero-3-phosphoethanolamine (n-C18:1) [cytosol] | several | - | WP_012824667.1 | -
2-Acyl-sn-glycero-3-phosphoglycerol (n-C12:0) transporter via facilitated diffusion (periplasm) | 2-Acyl-sn-glycero-3-phosphoglycerol (n-C12:0) [periplasm] => 2-Acyl-sn-glycero-3-phosphoglycerol (n-C12:0) [cytosol] | several | - | WP_012824667.1 | -
2-Acyl-sn-glycero-3-phosphoglycerol (n-C14:0) transporter via facilitated diffusion (periplasm) | 2-Acyl-sn-glycero-3-phosphoglycerol (n-C14:0) [periplasm] => 2-Acyl-sn-glycero-3-phosphoglycerol (n-C14:0) [cytosol] | several | - | WP_012824667.1 | -
2-Acyl-sn-glycero-3-phosphoglycerol (n-C14:1) transporter via facilitated diffusion (periplasm) | 2-Acyl-sn-glycero-3-phosphoglycerol (n-C14:1) [periplasm] => 2-Acyl-sn-glycero-3-phosphoglycerol (n-C14:1) [cytosol] | several | - | WP_012824667.1 | -
2-Acyl-sn-glycero-3-phosphoglycerol (n-C16:0) transporter via facilitated diffusion (periplasm) | 2-Acyl-sn-glycero-3-phosphoglycerol (n-C16:0) [periplasm] => 2-Acyl-sn-glycero-3-phosphoglycerol (n-C16:0) [cytosol] | several | - | WP_012824667.1 | -
2-Acyl-sn-glycero-3-phosphoglycerol (n-C16:1) transporter via facilitated diffusion (periplasm) | 2-Acyl-sn-glycero-3-phosphoglycerol (n-C16:1) [periplasm] => 2-Acyl-sn-glycero-3-phosphoglycerol (n-C16:1) [cytosol] | several | - | WP_012824667.1 | -
2-Acyl-sn-glycero-3-phosphoglycerol (n-C18:0) transporter via facilitated diffusion (periplasm) | 2-Acyl-sn-glycero-3-phosphoglycerol (n-C18:0) [periplasm] => 2-Acyl-sn-glycero-3-phosphoglycerol (n-C18:0) [cytosol] | several | - | WP_012824667.1 | -
2-Acyl-sn-glycero-3-phosphoglycerol (n-C18:1) transporter via facilitated diffusion (periplasm) | 2-Acyl-sn-glycero-3-phosphoglycerol (n-C18:1) [periplasm] => 2-Acyl-sn-glycero-3-phosphoglycerol (n-C18:1) [cytosol] | several | - | WP_012824667.1 | -
D Glycerate 2 phosphate phosphate antiporter periplasm | Phosphate [cytosol] + D-Glycerate 2-phosphate [periplasm] => D-Glycerate 2-phosphate [cytosol] + Phosphate [periplasm] | several | - | - | -
3 Phospho D glycerate phosphate antiporter periplasm | Phosphate [cytosol] + 3-Phospho-D-glycerate [periplasm] => 3-Phospho-D-glycerate [cytosol] + Phosphate [periplasm] | several | - | - | -
4 hydroxyphenylacetate transport in via proton symport periplasm | H+ [periplasm] + 4-Hydroxyphenylacetate [periplasm] => H+ [cytosol] + 4-Hydroxyphenylacetate [cytosol] | several | - | - | -
Cisaconitate transport periplasm | Cis-Aconitate [periplasm] => Cis-Aconitate [cytosol] | several | - | - | -
Na+/Acetate symport (periplasm) | Acetate [periplasm] + Sodium [periplasm] <=> Acetate [cytosol] + Sodium [cytosol] | several | - | WP_012823766.1 | -
D-alanyl-D-alanine (DalaDala) transport via ABC system (periplasm) | ATP [cytosol] + H2O [cytosol] + D-Alanyl-D-alanine [periplasm] => ADP [cytosol] + D-Alanyl-D-alanine [cytosol] + H+ [cytosol] + Phosphate [cytosol] | several | - | - | -
Arsenite efflux via ATP hydrolysis (periplasm) | Arsenite [cytosol] + ATP [cytosol] + H2O [cytosol] => ADP [cytosol] + H+ [cytosol] + Phosphate [cytosol] + Arsenite [periplasm] | several | 3.6.3.16 | WP_012823320.1 | -
Arsenate reversible transport via symport (periplasm) | H+ [periplasm] + Arsenate [periplasm] <=> Arsenate [cytosol] + H+ [cytosol] | several | - | - | -
Calcium transport via ABC system (periplasm) | ATP [cytosol] + H2O [cytosol] + Calcium [periplasm] => ADP [cytosol] + Calcium [cytosol] + H+ [cytosol] + Phosphate [cytosol] | several | 3.6.3.8 | WP_012823845.1 | -
L-Cysteinylglycine (Cys-Gly) transport via ABC system (periplasm) | ATP [cytosol] + H2O [cytosol] + Cys-Gly [periplasm] => ADP [cytosol] + Cys-Gly [cytosol] + H+ [cytosol] + Phosphate [cytosol] | several | - | - | -
Choline transport via proton symport (periplasm) | Choline [periplasm] + H+ [periplasm] => Choline [cytosol] + H+ [cytosol] | several | - | WP_012823054.1 | -
CO2 transporter via diffusion (periplasm) | CO2 [periplasm] <=> CO2 [cytosol] | several | - | none (spontaneous) | -
P-cresol transport out via proton antiport (periplasm) | P-Cresol [cytosol] + H+ [periplasm] => H+ [cytosol] + P-Cresol [periplasm] | several | - | - | -
D-arabinose transport via proton antiport (periplasm) | H+ [periplasm] + D Arabinose [cytosol] => H+ [cytosol] + D Arabinose [periplasm] | several | - | - | -
Deoxy D ribose transport via proton symport periplasm | H+ [periplasm] + Deoxyribose [periplasm] <=> H+ [cytosol] + Deoxyribose [cytosol] | several | - | - | -
Ethanol reversible transport via diffusion (periplasm) | Ethanol [periplasm] <=> Ethanol [cytosol] | several | - | none (spontaneous) | -
Fatty-acid--CoA ligase (isobutanoate transport via vectoral Co-A coupling) | ATP [cytosol] + CoA [cytosol] + H+ [periplasm] + Isobutyrate [periplasm] => AMP [cytosol] + H+ [cytosol] + Diphosphate [cytosol] + Isobutyryl-CoA [cytosol] | several | - | WP_012824689.1 | -
Fatty-acid--CoA ligase (butanoate transport via vectoral Co-A coupling) | ATP [cytosol] + CoA [cytosol] + Butyrate (n-C4:0) [periplasm] + H+ [periplasm] => AMP [cytosol] + Butanoyl-CoA [cytosol] + H+ [cytosol] + Diphosphate [cytosol] | several | - | WP_012824689.1 | -
Fatty-acid--CoA ligase (isovalerate transport via vectoral Co-A coupling) | ATP [cytosol] + CoA [cytosol] + H+ [periplasm] + 3-Methylbutanoic acid [periplasm] => AMP [cytosol] + H+ [cytosol] + Diphosphate [cytosol] + Isovaleryl-CoA [cytosol] | several | - | WP_012824689.1 | -
Iron (II) transport via ABC system (GTP) (periplasm) | GTP [cytosol] + H2O [cytosol] + Fe2+ [periplasm] => Fe2+ [cytosol] + GDP [cytosol] + H+ [cytosol] + Phosphate [cytosol] | several | - | WP_012824255.1 | -
Iron (III) transport via ABC system (GTP) (periplasm) | GTP [cytosol] + H2O [cytosol] + Fe3+ [periplasm] => Fe3+ [cytosol] + GDP [cytosol] + H+ [cytosol] + Phosphate [cytosol] | several | - | WP_012824255.1 | -
Enterochelin transport (secretion) | Enterochelin [cytosol] + H+ [periplasm] => H+ [cytosol] + Enterochelin [periplasm] | several | - | - | -
Formamide transport | Formamide [cytosol] <=> Formamide [periplasm] | several | - | - | -
D-glucuronate transport via proton symport, reversible (periplasm) | D-Glucuronate [periplasm] + H+ [periplasm] <=> D-Glucuronate [cytosol] + H+ [cytosol] | several | - | - | -
L-glutamate transport via proton symport, reversible (periplasm) | L-Glutamate [periplasm] + H+ [periplasm] <=> L-Glutamate [cytosol] + H+ [cytosol] | several | - | - | -
Glycerol-3-phosphate : phosphate antiporter (periplasm) | Phosphate [cytosol] + Glycerol 3-phosphate [periplasm] => Glycerol 3-phosphate [cytosol] + Phosphate [periplasm] | several | - | - | -
Glycolate transport via proton symport, reversible (periplasm) | Glycolate [periplasm] + H+ [periplasm] <=> Glycolate [cytosol] + H+ [cytosol] | several | - | - | -
Glycolate transport via sodium symport (periplasm) | Glycolate [periplasm] + Sodium [periplasm] => Glycolate [cytosol] + Sodium [cytosol] | several | - | WP_012823766.1 | -
Glycerol transport via channel (periplasm) | Glycerol [cytosol] <=> Glycerol [periplasm] | several | - | none (spontaneous) | -
Glutathione export via ABC system (cytoplasm to periplasm) | ATP [cytosol] + Reduced glutathione [cytosol] + H2O [cytosol] => ADP [cytosol] + H+ [cytosol] + Phosphate [cytosol] + Reduced glutathione [periplasm] | several | - | - | -
Guanine transport via diffusion (periplasm) | Guanine [periplasm] <=> Guanine [cytosol] | several | - | - | -
H2O transport via diffusion (periplasm) | H2O [periplasm] <=> H2O [cytosol] | several | - | none (spontaneous) | -
ICITt kt | H+ [periplasm] + Isocitrate [periplasm] <=> H+ [cytosol] + Isocitrate [cytosol] | several | - | - | -
KDO(2)-lipid IV A transport via ABC system (periplasm) | ATP [cytosol] + H2O [cytosol] + KDO(2)-lipid IV(A) [cytosol] => ADP [cytosol] + H+ [cytosol] + Phosphate [cytosol] + KDO(2)-lipid IV(A) [periplasm] | several | - | WP_012824584.1 | -
Methanol reversible transport via diffusion (periplasm) | Methanol [periplasm] <=> Methanol [cytosol] | several | - | none (spontaneous) | -
Manganese (Mn+2) transport in via proton symport (periplasm) | H+ [periplasm] + Mn2+ [periplasm] => H+ [cytosol] + Mn2+ [cytosol] | several | - | WP_012824671.1 | -
Ammonium transport out via K+ antiport (periplasm) | Potassium [cytosol] + Ammonium [periplasm] => Ammonium [cytosol] + Potassium [periplasm] | several | - | WP_012823259.1 | -
Nitrate transport in via proton symport (periplasm) | H+ [periplasm] + Nitrate [periplasm] => H+ [cytosol] + Nitrate [cytosol] | several | - | - | -
Oxaloacetate transport via proton symport 2 H  periplasm | 2 H+ [periplasm] + Oxaloacetate [periplasm] => 2 H+ [cytosol] + Oxaloacetate [cytosol] | several | - | - | -
Phosphatidate transport via ABC system (n-C12:0, periplasm) | ATP [cytosol] + H2O [cytosol] + 1,2-didodecanoyl-sn-glycerol 3-phosphate [cytosol] => ADP [cytosol] + H+ [cytosol] + Phosphate [cytosol] + 1,2-didodecanoyl-sn-glycerol 3-phosphate [periplasm] | several | - | WP_012824584.1 | -
Phosphatidate transport via ABC system (n-C14:0, periplasm) | ATP [cytosol] + H2O [cytosol] + 1,2-ditetradecanoyl-sn-glycerol 3-phosphate [cytosol] => ADP [cytosol] + H+ [cytosol] + Phosphate [cytosol] + 1,2-ditetradecanoyl-sn-glycerol 3-phosphate [periplasm] | several | - | WP_012824584.1 | -
Phosphatidate transport via ABC system (n-C14:1, periplasm) | ATP [cytosol] + H2O [cytosol] + 1,2-ditetradec-7-enoyl-sn-glycerol 3-phosphate [cytosol] => ADP [cytosol] + H+ [cytosol] + Phosphate [cytosol] + 1,2-ditetradec-7-enoyl-sn-glycerol 3-phosphate [periplasm] | several | - | WP_012824584.1 | -
Phosphatidate transport via ABC system (n-C16:0, periplasm) | ATP [cytosol] + H2O [cytosol] + 1,2-dihexadecanoyl-sn-glycerol 3-phosphate [cytosol] => ADP [cytosol] + H+ [cytosol] + Phosphate [cytosol] + 1,2-dihexadecanoyl-sn-glycerol 3-phosphate [periplasm] | several | - | WP_012824584.1 | -
Phosphatidate transport via ABC system (n-C16:1, periplasm) | ATP [cytosol] + H2O [cytosol] + 1,2-dihexadec-9-enoyl-sn-glycerol 3-phosphate [cytosol] => ADP [cytosol] + H+ [cytosol] + Phosphate [cytosol] + 1,2-dihexadec-9-enoyl-sn-glycerol 3-phosphate [periplasm] | several | - | WP_012824584.1 | -
Phosphatidate transport via ABC system (n-C18:0, periplasm) | ATP [cytosol] + H2O [cytosol] + 1,2-dioctadecanoyl-sn-glycerol 3-phosphate [cytosol] => ADP [cytosol] + H+ [cytosol] + Phosphate [cytosol] + 1,2-dioctadecanoyl-sn-glycerol 3-phosphate [periplasm] | several | - | WP_012824584.1 | -
Phosphatidate transport via ABC system (n-C18:1, periplasm) | ATP [cytosol] + H2O [cytosol] + 1,2-dioctadec-11-enoyl-sn-glycerol 3-phosphate [cytosol] => ADP [cytosol] + H+ [cytosol] + Phosphate [cytosol] + 1,2-dioctadec-11-enoyl-sn-glycerol 3-phosphate [periplasm] | several | - | WP_012824584.1 | -
Phenylacetic acid transport via sodium symport MSF | Sodium [periplasm] + Phenylacetic acid [periplasm] <=> Sodium [cytosol] + Phenylacetic acid [cytosol] | several | - | WP_012823766.1 | -
Phosphatidylethanolamine transport via ABC system (n-C12:0, periplasm) | ATP [cytosol] + H2O [cytosol] + Phosphatidylethanolamine (didodecanoyl, n-C12:0) [cytosol] => ADP [cytosol] + H+ [cytosol] + Phosphate [cytosol] + Phosphatidylethanolamine (didodecanoyl, n-C12:0) [periplasm] | several | - | WP_012824584.1 | -
Phosphatidylethanolamine transport via ABC system (n-C14:0, periplasm) | ATP [cytosol] + H2O [cytosol] + Phosphatidylethanolamine (ditetradecanoyl, n-C14:0) [cytosol] => ADP [cytosol] + H+ [cytosol] + Phosphate [cytosol] + Phosphatidylethanolamine (ditetradecanoyl, n-C14:0) [periplasm] | several | - | WP_012824584.1 | -
Phosphatidylethanolamine transport via ABC system (n-C14:1, periplasm) | ATP [cytosol] + H2O [cytosol] + Phosphatidylethanolamine (ditetradec-7-enoyl, n-C14:1) [cytosol] => ADP [cytosol] + H+ [cytosol] + Phosphate [cytosol] + Phosphatidylethanolamine (ditetradec-7-enoyl, n-C14:1) [periplasm] | several | - | WP_012824584.1 | -
Phosphatidylethanolamine transport via ABC system (n-C16:0, periplasm) | ATP [cytosol] + H2O [cytosol] + Phosphatidylethanolamine (dihexadecanoyl, n-C16:0) [cytosol] => ADP [cytosol] + H+ [cytosol] + Phosphate [cytosol] + Phosphatidylethanolamine (dihexadecanoyl, n-C16:0) [periplasm] | several | - | WP_012824584.1 | -
Phosphatidylethanolamine transport via ABC system (n-C16:1, periplasm) | ATP [cytosol] + H2O [cytosol] + Phosphatidylethanolamine (dihexadec-9enoyl, n-C16:1) [cytosol] => ADP [cytosol] + H+ [cytosol] + Phosphate [cytosol] + Phosphatidylethanolamine (dihexadec-9enoyl, n-C16:1) [periplasm] | several | - | WP_012824584.1 | -
Phosphatidylethanolamine transport via ABC system (n-C18:0, periplasm) | ATP [cytosol] + H2O [cytosol] + Phosphatidylethanolamine (dioctadecanoyl, n-C18:0) [cytosol] => ADP [cytosol] + H+ [cytosol] + Phosphate [cytosol] + Phosphatidylethanolamine (dioctadecanoyl, n-C18:0) [periplasm] | several | - | WP_012824584.1 | -
Phosphatidylethanolamine transport via ABC system (n-C18:1, periplasm) | ATP [cytosol] + H2O [cytosol] + Phosphatidylethanolamine (dioctadec-11-enoyl, n-C18:1) [cytosol] => ADP [cytosol] + H+ [cytosol] + Phosphate [cytosol] + Phosphatidylethanolamine (dioctadec-11-enoyl, n-C18:1) [periplasm] | several | - | WP_012824584.1 | -
Phosphatidylglycerol transport via ABC system (n-C12:0, periplasm) | ATP [cytosol] + H2O [cytosol] + Phosphatidylglycerol (didodecanoyl, n-C12:0) [cytosol] => ADP [cytosol] + H+ [cytosol] + Phosphate [cytosol] + Phosphatidylglycerol (didodecanoyl, n-C12:0) [periplasm] | several | - | WP_012824584.1 | -
Phosphatidylglycerol transport via ABC system (n-C14:0, periplasm) | ATP [cytosol] + H2O [cytosol] + Phosphatidylglycerol (ditetradecanoyl, n-C14:0) [cytosol] => ADP [cytosol] + H+ [cytosol] + Phosphate [cytosol] + Phosphatidylglycerol (ditetradecanoyl, n-C14:0) [periplasm] | several | - | WP_012824584.1 | -
Phosphatidylglycerol transport via ABC system (n-C14:1, periplasm) | ATP [cytosol] + H2O [cytosol] + Phosphatidylglycerol (ditetradec-7-enoyl, n-C14:1) [cytosol] => ADP [cytosol] + H+ [cytosol] + Phosphate [cytosol] + Phosphatidylglycerol (ditetradec-7-enoyl, n-C14:1) [periplasm] | several | - | WP_012824584.1 | -
Phosphatidylglycerol transport via ABC system (n-C16:0, periplasm) | ATP [cytosol] + H2O [cytosol] + Phosphatidylglycerol (dihexadecanoyl, n-C16:0) [cytosol] => ADP [cytosol] + H+ [cytosol] + Phosphate [cytosol] + Phosphatidylglycerol (dihexadecanoyl, n-C16:0) [periplasm] | several | - | WP_012824584.1 | -
Phosphatidylglycerol transport via ABC system (n-C16:1, periplasm) | ATP [cytosol] + H2O [cytosol] + Phosphatidylglycerol (dihexadec-9-enoyl, n-C16:1) [cytosol] => ADP [cytosol] + H+ [cytosol] + Phosphate [cytosol] + Phosphatidylglycerol (dihexadec-9-enoyl, n-C16:1) [periplasm] | several | - | WP_012824584.1 | -
Phosphatidylglycerol transport via ABC system (n-C18:0, periplasm) | ATP [cytosol] + H2O [cytosol] + Phosphatidylglycerol (dioctadecanoyl, n-C18:0) [cytosol] => ADP [cytosol] + H+ [cytosol] + Phosphate [cytosol] + Phosphatidylglycerol (dioctadecanoyl, n-C18:0) [periplasm] | several | - | WP_012824584.1 | -
Phosphatidylglycerol transport via ABC system (n-C18:1, periplasm) | ATP [cytosol] + H2O [cytosol] + Phosphatidylglycerol (dioctadec-11-enoyl, n-C18:1) [cytosol] => ADP [cytosol] + H+ [cytosol] + Phosphate [cytosol] + Phosphatidylglycerol (dioctadec-11-enoyl, n-C18:1) [periplasm] | several | - | WP_012824584.1 | -
Phosphatidylglycerophosphate transport via ABC system (n-C12:0, periplasm) | ATP [cytosol] + H2O [cytosol] + Phosphatidylglycerophosphate (didodecanoyl, n-C12:0) [cytosol] => ADP [cytosol] + H+ [cytosol] + Phosphate [cytosol] + Phosphatidylglycerophosphate (didodecanoyl, n-C12:0) [periplasm] | several | - | WP_012824584.1 | -
Phosphatidylglycerophosphate transport via ABC system (n-C14:0, periplasm) | ATP [cytosol] + H2O [cytosol] + Phosphatidylglycerophosphate (ditetradecanoyl, n-C14:0) [cytosol] => ADP [cytosol] + H+ [cytosol] + Phosphate [cytosol] + Phosphatidylglycerophosphate (ditetradecanoyl, n-C14:0) [periplasm] | several | - | WP_012824584.1 | -
Phosphatidylglycerophosphate transport via ABC system (n-C14:1, periplasm) | ATP [cytosol] + H2O [cytosol] + Phosphatidylglycerophosphate (ditetradec-7-enoyl, n-C14:1) [cytosol] => ADP [cytosol] + H+ [cytosol] + Phosphate [cytosol] + Phosphatidylglycerophosphate (ditetradec-7-enoyl, n-C14:1) [periplasm] | several | - | WP_012824584.1 | -
Phosphatidylglycerophosphate transport via ABC system (n-C16:0, periplasm) | ATP [cytosol] + H2O [cytosol] + Phosphatidylglycerophosphate (dihexadecanoyl, n-C16:0) [cytosol] => ADP [cytosol] + H+ [cytosol] + Phosphate [cytosol] + Phosphatidylglycerophosphate (dihexadecanoyl, n-C16:0) [periplasm] | several | - | WP_012824584.1 | -
Phosphatidylglycerophosphate transport via ABC system (n-C16:1, periplasm) | ATP [cytosol] + H2O [cytosol] + Phosphatidylglycerophosphate (dihexadec-9-enoyl, n-C16:1) [cytosol] => ADP [cytosol] + H+ [cytosol] + Phosphate [cytosol] + Phosphatidylglycerophosphate (dihexadec-9-enoyl, n-C16:1) [periplasm] | several | - | WP_012824584.1 | -
Phosphatidylglycerophosphate transport via ABC system (n-C18:0, periplasm) | ATP [cytosol] + H2O [cytosol] + Phosphatidylglycerophosphate (dioctadecanoyl, n-C18:0) [cytosol] => ADP [cytosol] + H+ [cytosol] + Phosphate [cytosol] + Phosphatidylglycerophosphate (dioctadecanoyl, n-C18:0) [periplasm] | several | - | WP_012824584.1 | -
Phosphatidylglycerophosphate transport via ABC system (n-C18:1, periplasm) | ATP [cytosol] + H2O [cytosol] + Phosphatidylglycerophosphate (dioctadec-11-enoyl, n-C18:1) [cytosol] => ADP [cytosol] + H+ [cytosol] + Phosphate [cytosol] + Phosphatidylglycerophosphate (dioctadec-11-enoyl, n-C18:1) [periplasm] | several | - | WP_012824584.1 | -
H+/Propionate symporter (periplasm) | H+ [periplasm] + Propionate (n-C3:0) [periplasm] => H+ [cytosol] + Propionate (n-C3:0) [cytosol] | several | - | - | -
3-phenylpropionate transport via proton symport, reversible (periplasm) | H+ [periplasm] + Phenylpropanoate [periplasm] <=> H+ [cytosol] + Phenylpropanoate [cytosol] | several | - | WP_049772517.1 | -
L-Prolinylglycine (Pro-Gly) transport via ABC system (periplasm) | ATP [cytosol] + H2O [cytosol] + L-Prolinylglycine [periplasm] => ADP [cytosol] + H+ [cytosol] + Phosphate [cytosol] + L-Prolinylglycine [cytosol] | several | - | - | -
L-proline reversible transport via proton symport (periplasm) | H+ [periplasm] + L-Proline [periplasm] <=> H+ [cytosol] + L-Proline [cytosol] | several | - | WP_012823081.1 | -
Putrescine transport via ABC system (periplasm) | ATP [cytosol] + H2O [cytosol] + Putrescine [periplasm] => ADP [cytosol] + H+ [cytosol] + Phosphate [cytosol] + Putrescine [cytosol] | several | 3.6.3.31 | (WP_012825214.1 and WP_012825215.1 and WP_012825216.1 and WP_012825217.1) or (WP_012825214.1 and WP_012825215.1 and WP_012825216.1 and WP_012825219.1) | -
D-ribose transport via ABC system (periplasm) | ATP [cytosol] + H2O [cytosol] + D-Ribose [periplasm] => ADP [cytosol] + H+ [cytosol] + Phosphate [cytosol] + D-Ribose [cytosol] | several | 3.6.3.17 | WP_012823719.1 | -
Taurine transport via ABC system (periplasm) | ATP [cytosol] + H2O [cytosol] + Taurine [periplasm] => ADP [cytosol] + H+ [cytosol] + Phosphate [cytosol] + Taurine [cytosol] | several | 3.6.3.36 | - | -
UHBZ1t LPAREN pp RPAREN | H+ [periplasm] + 4-Hydroxybenzoate [periplasm] <=> 4-Hydroxybenzoate [cytosol] + H+ [cytosol] | several | - | - | -
Indole transport via proton symport, irreversible (periplasm) | H+ [cytosol] + Indole [cytosol] => H+ [periplasm] + Indole [periplasm] | several | - | WP_012824282.1 or (WP_012824282.1 and WP_012824283.1) or (WP_012823389.1 and WP_012824282.1 and WP_012824283.1) | -
Indole transport via proton symport, reversible (periplasm) | H+ [periplasm] + Indole [periplasm] <=> H+ [cytosol] + Indole [cytosol] | several | - | - | -

Subsystem: Transport, Inner Membrane